# Protein export - Sutterella wadsworthensis
KEGG pathway sws03060
Organism: Sutterella wadsworthensis (Prokaryotes > Bacteria > Betaproteobacteria > Sutterella)
The steps and any description are KEGG's general ones. This genome's genes are matched to them by orthology.
Class: Genetic Information Processing > Folding, sorting and degradation

Genes
  secY (I6J16_09945): preprotein translocase subunit SecY [K03076]
  secE (I6J16_10110): preprotein translocase subunit SecE [K03073]
  secG (I6J16_01095): preprotein translocase subunit SecG [K03075]
  secD (I6J16_08960): protein translocase subunit SecD [K03072]
  secF (I6J16_08955): protein translocase subunit SecF [K03074]
  yajC (I6J16_08965): preprotein translocase subunit YajC [K03210]
  yidC (I6J16_10525): membrane protein insertase YidC [K03217]
  secA (I6J16_09335): preprotein translocase subunit SecA [K03070; EC 7.4.2.8]
  secB (I6J16_11020): protein-export chaperone SecB [K03071]
  ffh (I6J16_09155): signal recognition particle protein [K03106; EC 3.6.5.4]
  ffs (I6J16_12195): signal recognition particle sRNA small type [K01983]
  ftsY (I6J16_11055): signal recognition particle-docking protein FtsY [K03110]
  tatA (I6J16_09825): Sec-independent protein translocase subunit TatA [K03116]
  tatB (I6J16_09820): twin-arginine translocase subunit TatB [K03117]
  tatC (I6J16_09815): twin-arginine translocase subunit TatC [K03118]
  lepB (I6J16_01005): signal peptidase I [K03100; EC 3.4.21.89]
  I6J16_08030: lipoprotein signal peptidase [K03101; EC 3.4.23.36]
